Glutamate metabolism in Dialister succinatiphilus YIT 11850
Subsystem of AGORA2 Dialister succinatiphilus YIT 11850, a genome-scale metabolic model of Dialister succinatiphilus YIT 11850, version 2.01. It holds 7 reactions and 7 genes.

reaction | equation | compartment | EC | gene rule | PMID
glutamate racemase | D-Glutamate <-> L-glutamate | cytosol | 5.1.1.3 | 742743.3.1586.peg | -
Glutamine Synthetase | ATP + L-glutamate + Ammonium -> ADP + L-glutamine + H+ + phosphate | cytosol | 6.3.1.2 | 742743.3.101_20.peg or 742743.3.103_20.peg | -
L-Glutamate:NADP+ oxidoreductase (transaminating) | 2 L-glutamate + NADP+ <-> 2-Oxoglutarate + L-glutamine + H+ + NADPH | cytosol | 1.4.1.13 | unknown gene and g.27482.CDS.1179 | -
glutamate dehydrogenase (NADP) | L-glutamate + H2O + NADP+ <-> 2-Oxoglutarate + H+ + NADPH + Ammonium | cytosol | 1.4.1.4 | 742743.3.2093.peg | -
glutamate synthase (NADH2) | 2-Oxoglutarate + L-glutamine + H+ + NADH -> 2 L-glutamate + NAD+ | cytosol | 1.4.1.13 | 742743.3.1149_1.peg | -
glutamate dehydrogenase (NAD) | L-glutamate + H2O + NAD+ -> 2-Oxoglutarate + H+ + NADH + Ammonium | cytosol | 1.4.1.4 | 742743.3.2093.peg | -
glutamate synthase (NADPH) | 2-Oxoglutarate + L-glutamine + H+ + NADPH -> 2 L-glutamate + NADP+ | cytosol | 1.4.1.13 | 742743.3.peg.1149 | -

Genes: 742743.3.101_20.peg, 742743.3.103_20.peg, 742743.3.2093.peg, g.27482.CDS.1179, 742743.3.1586.peg, 742743.3.1149_1.peg, 742743.3.peg.1149